Organism: Homo sapiens
Category: Drug Action

## Summary
Tiaprofenic acid is a nonsteroidal anti-inflammatory (NSAID) used to manage inflammation and analgesia associated with rheumatoid arthritis and osteoarthritis. Tiaprofenic acid possess anti-inflammatory, analgesic and antipyretic activity. It targets the prostaglandin G/H synthase-1 (COX-1) and prostaglandin G/H synthase-2 (COX-2) in the cyclooxygenase pathway. The cyclooxygenase pathway begins in the cytosol with phospholipids being converted into arachidonic acid by the action of phospholipase A2. The rest of the pathway occurs on the endoplasmic reticulum membrane, where prostaglandin G/H synthase 1 & 2 converts arachidonic acid into prostaglandin H2. Prostaglandin H2 can either be converted into thromboxane A2 via thromboxane A synthase, prostacyclin/prostaglandin I2 via prostacyclin synthase or prostaglandin E2 via prostaglandin E synthase. COX-2 is an inducible enzyme, and during inflammation, it is responsible for prostaglandin synthesis. It leads to the formation of prostaglandin E2 which is responsible for contributing to the inflammatory response by activating immune cells and for increasing pain sensation by acting on pain fibers. Tiaprofenic acid inhibits the action of COX-1 and COX-2 on the endoplasmic reticulum membrane. This reduces the formation of prostaglandin H2 and therefore, prostaglandin E2 (PGE2). The low concentration of prostaglandin E2 attenuates the effect it has on stimulating immune cells and pain fibers, consequently reducing inflammation and pain. Fever is triggered by inflammatory and infectious diseases. Cytokines are produced in the central nervous system (CNS) during an inflammatory response. These cytokines induce COX-2 production that increases the synthesis of prostaglandin, specifically prostaglandin E2 which adjusts hypothalamic temperature control by increasing heat production. Because tiaprofenic acid decreases PGE2 in the CNS, it has an antipyretic effect. Antipyretic effects results in an increased peripheral blood flow, vasodilation, and subsequent heat dissipation.

## Reactions among these elements
1. Arachidonic acid + 2 Oxygen => Prostaglandin G2; enzyme: Prostaglandin G/H synthase 1 (PTGS1), Prostaglandin G/H synthase 2 (PTGS2)
2. Prostaglandin G2 => Prostaglandin H2 + Water; enzyme: Prostaglandin G/H synthase 1 (PTGS1), Prostaglandin G/H synthase 2 (PTGS2)
3. Prostaglandin H2 => Thromboxane A2; enzyme: Thromboxane-A synthase  (TBXAS1)
4. Prostaglandin H2 => Prostaglandin I2; enzyme: Prostacyclin synthase (PTGIS)
5. Prostaglandin H2 => Prostaglandin E2; enzyme: Prostaglandin E synthase (PTGES)
6. Arachidonic acid => Prostaglandin G2; enzyme: Prostaglandin G/H synthase 1 (PTGS1), Prostaglandin G/H synthase 2 (PTGS2)
7. Arachidonic acid => Prostaglandin H2; enzyme: Prostaglandin G/H synthase 1 (PTGS1), Prostaglandin G/H synthase 2 (PTGS2)

## Proteins
Prostaglandin G/H synthase 1 (PTGS1, P23219); Prostaglandin G/H synthase 2 (PTGS2, P35354); Prostaglandin E synthase (PTGES, O14684); Prostacyclin synthase (PTGIS, Q16647); Thromboxane-A synthase (TBXAS1, P24557); Cytosolic phospholipase A2 (PLA2G4A, P47712)

## Compounds and other labels in the diagram
Acceptor; Arachidonic acid; Calcium; Glutathione; Inhibition; Oxygen; Prostaglandin E2; Prostaglandin G2; Prostaglandin H2; Prostaglandin I2; Prostaglandins; Reduced acceptor; Thromboxane A2; Tiaprofenic acid; Water

## References
PMID 29126136, PMID 14592549, PMID 14987823, PMID 15575422, PMID 9305847, PMID 10377395, PMID 10760517, PMID 8185632, PMID 11281454, PMID 11780052, PMID 1714723, PMID 1730669, PMID 7925341, PMID 1904318

Pathway: Tiaprofenic Acid Action Pathway (New) (SMP0124607, PW126090)